Organism: Pararhodospirillum photometricum DSM 122. Proteins placed by automatic annotation (unreviewed entries).

Sub-pathway: L-histidine from 5-phospho-alpha-D-ribose 1-diphosphate
Step 1 of 9: ATP phosphoribosyltransferase (EC 2.4.2.17). Genes: hisG (RSPPHO_00519, H6SP73)
  1-(5-phospho-beta-D-ribosyl)-ATP + diphosphate = 5-phospho-alpha-D-ribose 1-diphosphate + ATP [RHEA:18473]
Step 2 of 9: phosphoribosyl-ATP diphosphatase (EC 3.6.1.31). Genes: hisE (RSPPHO_01064, H6SS11)
  1-(5-phospho-beta-D-ribosyl)-ATP + H2O = 1-(5-phospho-beta-D-ribosyl)-5'-AMP + diphosphate + H(+) [RHEA:22828]
Step 3 of 9: phosphoribosyl-AMP cyclohydrolase (EC 3.5.4.19); phosphoribosyl-ATP diphosphatase (EC 3.6.1.31). Genes: hisI (RSPPHO_00133, H6SIJ3)
  1-(5-phospho-beta-D-ribosyl)-5'-AMP + H2O = 1-(5-phospho-beta-D-ribosyl)-5-[(5-phospho-beta-D-ribosylamino)methylideneamino]imidazole-4-carboxamide [RHEA:20049]
  1-(5-phospho-beta-D-ribosyl)-ATP + H2O = 1-(5-phospho-beta-D-ribosyl)-5'-AMP + diphosphate + H(+) [RHEA:22828]
Step 4 of 9: 1-(5-phosphoribosyl)-5-[(5-phosphoribosylamino)methylideneamino]imidazole-4-carboxamide isomerase (EC 5.3.1.16). Genes: hisA (RSPPHO_01062, H6SS09)
  1-(5-phospho-beta-D-ribosyl)-5-[(5-phospho-beta-D-ribosylamino)methylideneamino]imidazole-4-carboxamide = 5-[(5-phospho-1-deoxy-D-ribulos-1-ylimino)methylamino]-1-(5-phospho-beta-D-ribosyl)imidazole-4-carboxamide [RHEA:15469]
Step 5 of 9: imidazole glycerol-phosphate synthase (EC 4.3.2.10). Genes: hisF (RSPPHO_01063, H6SS10)
  5-[(5-phospho-1-deoxy-D-ribulos-1-ylimino)methylamino]-1-(5-phospho-beta-D-ribosyl)imidazole-4-carboxamide + L-glutamine = D-erythro-1-(imidazol-4-yl)glycerol 3-phosphate + 5-amino-1-(5-phospho-beta-D-ribosyl)imidazole-4-carboxamide + L-glutamate + H(+) [RHEA:24793]
Step 5 of 9: imidazole glycerol-phosphate synthase (EC 4.3.2.10); glutaminase (EC 3.5.1.2). Genes: hisH (RSPPHO_01061, H6SS08)
  5-[(5-phospho-1-deoxy-D-ribulos-1-ylimino)methylamino]-1-(5-phospho-beta-D-ribosyl)imidazole-4-carboxamide + L-glutamine = D-erythro-1-(imidazol-4-yl)glycerol 3-phosphate + 5-amino-1-(5-phospho-beta-D-ribosyl)imidazole-4-carboxamide + L-glutamate + H(+) [RHEA:24793]
  L-glutamine + H2O = L-glutamate + NH4(+) [RHEA:15889]
Step 6 of 9: imidazoleglycerol-phosphate dehydratase (EC 4.2.1.19). Genes: hisB (RSPPHO_01060, H6SS07)
  D-erythro-1-(imidazol-4-yl)glycerol 3-phosphate = 3-(imidazol-4-yl)-2-oxopropyl phosphate + H2O [RHEA:11040]
Step 7 of 9: histidinol-phosphate transaminase (EC 2.6.1.9). Genes: hisC (RSPPHO_02633, H6SNC8)
  L-histidinol phosphate + 2-oxoglutarate = 3-(imidazol-4-yl)-2-oxopropyl phosphate + L-glutamate [RHEA:23744]
Step 8 of 9: histidinol-phosphatase (EC 3.1.3.15). Genes: RSPPHO_01506 (H6SJG7)
  L-histidinol phosphate + H2O = L-histidinol + phosphate [RHEA:14465]
Step 9 of 9: histidinol dehydrogenase (EC 1.1.1.23). Genes: hisD (RSPPHO_00520, H6SP74)
  L-histidinol + 2 NAD(+) + H2O = L-histidine + 2 NADH + 3 H(+) [RHEA:20641]

Not placed at a step:
Other members. Genes: hisZ (RSPPHO_01871, H6SKI2)

Pathway: L-histidine biosynthesis (amino-acid biosynthesis) in Pararhodospirillum photometricum DSM 122.
